7,8-dihydroneopterin triphosphate biosynthesis in Varroa destructor

Class: Cofactor biosynthesis. Proteins placed by automatic annotation (unreviewed entries).

Other members. Genes: LOC111253046 (A0A7M7KJ65)
